# HTT
Organism: Homo sapiens
Modification: phosphorylation
Evidence: text mining, prediction, high-throughput screens or automatic expansion of pathway diagrams; not curated as such by hand; the effect may be indirect
Protein name: Huntingtin

Proteins and sites reported downstream:
1. HSF1: Ser303 [REACH; PMID 28923065]; Ser307 [REACH; PMID 28923065]
2. ULK1: Ser556 [REACH; PMID 24449471]